(R)-pantothenate biosynthesis in Leptospira kemamanensis

Class: Cofactor biosynthesis. Proteins placed by automatic annotation (unreviewed entries).

Sub-pathway: (R)-pantoate from 3-methyl-2-oxobutanoate
Step 1 of 2: 3-methyl-2-oxobutanoate hydroxymethyltransferase (EC 2.1.2.11). Genes: panB (EHQ59_07125, A0A4R9JQJ2)
  (6R)-5,10-methylene-5,6,7,8-tetrahydrofolate + 3-methyl-2-oxobutanoate + H2O = 2-dehydropantoate + (6S)-5,6,7,8-tetrahydrofolate [RHEA:11824]

Sub-pathway: beta-alanine from L-aspartate
Step 1 of 1: aspartate 1-decarboxylase (EC 4.1.1.11). Genes: panD (EHQ59_08665, A0A4R9JPH2)
  L-aspartate + H(+) = beta-alanine + CO2 [RHEA:19497]

Sub-pathway: (R)-pantothenate from (R)-pantoate and beta-alanine
Step 1 of 1: pantoate--beta-alanine ligase (AMP-forming) (EC 6.3.2.1). Genes: panC (EHQ59_05000, A0A4R9JT98)
  (R)-pantoate + beta-alanine + ATP = (R)-pantothenate + AMP + diphosphate + H(+) [RHEA:10912]
